Biotin biosynthesis in Bordetella genomosp. 2

Class: Cofactor biosynthesis. Proteins placed by automatic annotation (unreviewed entries).

Sub-pathway: 7,8-diaminononanoate from 8-amino-7-oxononanoate (SAM route)
Step 1 of 1: adenosylmethionine--8-amino-7-oxononanoate transaminase (EC 2.6.1.62). Genes: bioA (CAL24_00055, A0A261W9Z9)
  (8S)-8-amino-7-oxononanoate + S-adenosyl-L-methionine = S-adenosyl-4-methylsulfanyl-2-oxobutanoate + (7R,8S)-7,8-diammoniononanoate [RHEA:16861]

Sub-pathway: biotin from 7,8-diaminononanoate
Step 1 of 2: dethiobiotin synthase (EC 6.3.3.3). Genes: bioD (CAL24_00045, A0A261W9N7)
  (7R,8S)-7,8-diammoniononanoate + CO2 + ATP = (4R,5S)-dethiobiotin + ADP + phosphate + 3 H(+) [RHEA:15805]
Step 2 of 2: biotin synthase (EC 2.8.1.6). Genes: bioB (CAL24_17405, A0A261VHI6)
  (4R,5S)-dethiobiotin + (sulfur carrier)-SH + 2 reduced [2Fe-2S]-[ferredoxin] + 2 S-adenosyl-L-methionine = (sulfur carrier)-H + biotin + 2 5'-deoxyadenosine + 2 L-methionine + 2 oxidized [2Fe-2S]-[ferredoxin] [RHEA:22060]

Not placed at a step:
Member: malonyl-[acyl-carrier protein] O-methyltransferase (EC 2.1.1.197). Genes: bioC (CAL24_22285, A0A261V6K8)
  malonyl-[ACP] + S-adenosyl-L-methionine = malonyl-[ACP] methyl ester + S-adenosyl-L-homocysteine [RHEA:17105]
Member: 8-amino-7-oxononanoate synthase (EC 2.3.1.47). Genes: bioF (CAL24_00050, A0A261W985)
  6-carboxyhexanoyl-[ACP] + L-alanine + H(+) = (8S)-8-amino-7-oxononanoate + holo-[ACP] + CO2 [RHEA:42288]
